Pentose and glucuronate interconversion in Symmachiella dynata

Class: Carbohydrate metabolism. Proteins placed by automatic annotation (unreviewed entries).

Member: mannonate dehydratase (EC 4.2.1.8). Genes: uxuA (Mal52_26130, A0A517ZNS2)
  D-mannonate = 2-dehydro-3-deoxy-D-gluconate + H2O [RHEA:20097]
Other members. Genes: Mal52_26300 (A0A517ZNU1)
